Glutathione biosynthesis in Rhizobium azibense

Class: Sulfur metabolism. Proteins placed by automatic annotation (unreviewed entries).

Sub-pathway: glutathione from L-cysteine and L-glutamate
Step 2 of 2: glutathione synthase (EC 6.3.2.3). Genes: gshB (EV130_104305, A0A4R3RV02), gshB (EV130_106466, A0A4R3RXN0)
  gamma-L-glutamyl-L-cysteine + glycine + ATP = glutathione + ADP + phosphate + H(+) [RHEA:13557]
